Pathway: Purine metabolism - Erysipelothrix rhusiopathiae Fujisawa
KEGG pathway erh00230
Organism: Erysipelothrix rhusiopathiae Fujisawa (Prokaryotes > Bacteria > other Bacillota > Erysipelothrix)
Genes are placed on KEGG's reference pathway by orthology. The organism may not use every step.
Class: Metabolism > Nucleotide metabolism

## Guanine ribonucleotide biosynthesis, IMP => GDP,GTP (module M00050, partly present)
1) IMP => Xanthosine 5'-phosphate. IMP + NAD+ + H2O <=> Xanthosine 5'-phosphate + NADH + H+ (R01130, EC 1.1.1.205). Catalysed by IMP dehydrogenase: guaB (ERH_1297).
2) Xanthosine 5'-phosphate => GMP. ATP + Xanthosine 5'-phosphate + Ammonia <=> AMP + Diphosphate + GMP (R01230, EC 6.3.5.2). Catalysed by GMP synthase (glutamine-hydrolysing): guaA (ERH_1296). Alternatively: ATP + Xanthosine 5'-phosphate + L-Glutamine + H2O <=> AMP + Diphosphate + GMP + L-Glutamate (R01231, EC 6.3.5.2). Catalysed by GMP synthase (glutamine-hydrolysing): guaA.
3) GMP <=> GDP. ATP + GMP <=> ADP + GDP (R00332, EC 2.7.4.8). Catalysed by guanylate kinase: gmk (ERH_1033).
4) GDP <=> GTP. Reaction R00330. No gene is listed for this step.

## Adenine ribonucleotide biosynthesis, IMP => ADP,ATP (module M00049, partly present)
1) IMP => N6-(1,2-Dicarboxyethyl)-AMP. GTP + IMP + L-Aspartate <=> GDP + Orthophosphate + N6-(1,2-Dicarboxyethyl)-AMP (R01135, EC 6.3.4.4). Catalysed by adenylosuccinate synthase: purA (ERH_0423).
2) N6-(1,2-Dicarboxyethyl)-AMP => AMP. N6-(1,2-Dicarboxyethyl)-AMP <=> Fumarate + AMP (R01083, EC 4.3.2.2). Catalysed by adenylosuccinate lyase: purB (ERH_0935).
3) AMP <=> ADP. ATP + AMP <=> 2 ADP (R00127, EC 2.7.4.3). Catalysed by adenylate kinase: adk (ERH_1152).
4) ADP <=> ATP. Reaction R00331. No gene is listed for this step.

## Further reactions
1-(5'-Phosphoribosyl)-5-amino-4-(N-succinocarboxamide)-imidazole <=> 1-(5'-Phosphoribosyl)-5-amino-4-imidazolecarboxamide. 1-(5'-Phosphoribosyl)-5-amino-4-(N-succinocarboxamide)-imidazole <=> Fumarate + 1-(5'-Phosphoribosyl)-5-amino-4-imidazolecarboxamide (R04559, EC 4.3.2.2). Catalysed by adenylosuccinate lyase: purB.
Inosine <=> Hypoxanthine. Inosine + Orthophosphate <=> Hypoxanthine + alpha-D-Ribose 1-phosphate (R01863, EC 2.4.2.1). Catalysed by purine-nucleoside phosphorylase: deoD (ERH_1339).
Guanosine <=> Guanine. Guanosine + Orthophosphate <=> Guanine + alpha-D-Ribose 1-phosphate (R02147, EC 2.4.2.1). Catalysed by purine-nucleoside phosphorylase: deoD.
D-Ribose 5-phosphate => 5-Phospho-alpha-D-ribose 1-diphosphate. ATP + D-Ribose 5-phosphate <=> AMP + 5-Phospho-alpha-D-ribose 1-diphosphate (R01049, EC 2.7.6.1). Catalysed by ribose-phosphate pyrophosphokinase: prs (ERH_1657).
1-(5'-Phosphoribosyl)-5-amino-4-imidazolecarboxamide <=> 5-Amino-4-imidazolecarboxyamide. 1-(5'-Phosphoribosyl)-5-amino-4-imidazolecarboxamide + Diphosphate <=> 5-Amino-4-imidazolecarboxyamide + 5-Phospho-alpha-D-ribose 1-diphosphate (R04378, EC 2.4.2.7). Catalysed by adenine phosphoribosyltransferase: apt (ERH_0535).
Adenine => Hypoxanthine. Adenine + H2O <=> Hypoxanthine + Ammonia (R01244, EC 3.5.4.2). Catalysed by adenine deaminase: ade (ERH_0875).
Hypoxanthine => IMP. IMP + Diphosphate <=> Hypoxanthine + 5-Phospho-alpha-D-ribose 1-diphosphate (R01132, EC 2.4.2.8). Catalysed by hypoxanthine phosphoribosyltransferase: hpt (ERH_1600).
Adenine <=> Deoxyadenosine. Deoxyadenosine + Orthophosphate <=> Adenine + 2-Deoxy-D-ribose 1-phosphate (R02557, EC 2.4.2.1). Catalysed by purine-nucleoside phosphorylase: deoD.
dAMP <=> dADP. ATP + dAMP <=> ADP + dADP (R01547, EC 2.7.4.3). Catalysed by adenylate kinase: adk.
Deoxyinosine <=> Hypoxanthine. Deoxyinosine + Orthophosphate <=> Hypoxanthine + 2-Deoxy-D-ribose 1-phosphate (R02748, EC 2.4.2.1). Catalysed by purine-nucleoside phosphorylase: deoD.
AMP <=> Adenine. AMP + Diphosphate <=> Adenine + 5-Phospho-alpha-D-ribose 1-diphosphate (R00190, EC 2.4.2.7). Catalysed by adenine phosphoribosyltransferase: apt.
Adenosine <=> Adenine. Adenosine + Orthophosphate <=> Adenine + alpha-D-Ribose 1-phosphate (R01561, EC 2.4.2.1). Catalysed by purine-nucleoside phosphorylase: deoD.
Xanthine => Xanthosine 5'-phosphate. Xanthosine 5'-phosphate + Diphosphate <=> Xanthine + 5-Phospho-alpha-D-ribose 1-diphosphate (R02142, EC 2.4.2.22, 2.4.2.8). Catalysed by hypoxanthine phosphoribosyltransferase: hpt; xanthine phosphoribosyltransferase: xpt (ERH_1332).
Xanthosine <=> Xanthine. Xanthosine + Orthophosphate <=> Xanthine + alpha-D-Ribose 1-phosphate (R02297, EC 2.4.2.1). Catalysed by purine-nucleoside phosphorylase: deoD.
Carbamoyl phosphate => HCO3- + Ammonia. ATP + Ammonia + HCO3- <=> ADP + Carbamoyl phosphate + H2O (R00150, EC 2.7.2.2). Catalysed by carbamate kinase: arcC (ERH_0797).
ADP => dADP. dADP + Thioredoxin disulfide + H2O <=> Thioredoxin + ADP (R02017, EC 1.17.4.1). Catalysed by ribonucleoside-diphosphate reductase alpha chain: nrdE (ERH_0354); ribonucleoside-diphosphate reductase beta chain: nrdF (ERH_0355).
ATP => dATP. ATP + Formate <=> dATP + CO2 + H2O (R11634, EC 1.1.98.6). Catalysed by ribonucleoside-triphosphate reductase (formate): nrdD (ERH_0106).
GMP => IMP. IMP + Ammonia + NADP+ <=> GMP + NADPH + H+ (R01134, EC 1.7.1.7). Catalysed by GMP reductase: guaC (ERH_1690).
Guanine => GMP. GMP + Diphosphate <=> Guanine + 5-Phospho-alpha-D-ribose 1-diphosphate (R01229, EC 2.4.2.22, 2.4.2.8). Catalysed by hypoxanthine phosphoribosyltransferase: hpt; xanthine phosphoribosyltransferase: xpt.
GDP => dGDP. dGDP + Thioredoxin disulfide + H2O <=> GDP + Thioredoxin (R02019, EC 1.17.4.1). Catalysed by ribonucleoside-diphosphate reductase alpha chain: nrdE; ribonucleoside-diphosphate reductase beta chain: nrdF.
dGTP => dGMP. dGTP + H2O <=> dGMP + Diphosphate (R01855, EC 3.6.1.-). Catalysed by XTP/dITP diphosphohydrolase: ERH_0545.
dGMP <=> dGDP. ATP + dGMP <=> ADP + dGDP (R02090, EC 2.7.4.8). Catalysed by guanylate kinase: gmk.
N6-Succino-2-amino-2'-deoxyadenylate => dZMP. N6-Succino-2-amino-2'-deoxyadenylate <=> dZMP + Fumarate (R12851, EC 4.3.2.2). Catalysed by adenylosuccinate lyase: purB.
dZMP => dZDP. dZMP + ATP <=> dZDP + ADP (R12852, EC 2.7.4.8). Catalysed by guanylate kinase: gmk.
Deoxyguanosine <=> Guanine. Deoxyguanosine + Orthophosphate <=> Guanine + 2-Deoxy-D-ribose 1-phosphate (R01969, EC 2.4.2.1). Catalysed by purine-nucleoside phosphorylase: deoD.
GTP => Guanosine 3'-diphosphate 5'-triphosphate. ATP + GTP <=> AMP + Guanosine 3'-diphosphate 5'-triphosphate (R00429, EC 2.7.6.5). Catalysed by GTP diphosphokinase / guanosine-3',5'-bis(diphosphate) 3'-diphosphatase: relA (ERH_0536); GTP pyrophosphokinase: ERH_0061.
Guanosine 3',5'-bis(diphosphate) <=> GDP. Guanosine 3',5'-bis(diphosphate) + H2O <=> GDP + Diphosphate (R00336, EC 3.1.7.2). Catalysed by GTP diphosphokinase / guanosine-3',5'-bis(diphosphate) 3'-diphosphatase: relA.
GTP => dGTP. GTP + Formate <=> dGTP + CO2 + H2O (R11633, EC 1.1.98.6). Catalysed by ribonucleoside-triphosphate reductase (formate): nrdD.
ITP => IMP. ITP + H2O <=> IMP + Diphosphate (R00720, EC 3.6.1.66). Catalysed by XTP/dITP diphosphohydrolase: ERH_0545.
ADP-ribose => D-Ribose 5-phosphate. ADP-ribose + H2O <=> AMP + D-Ribose 5-phosphate (R01054, EC 3.6.1.13, 3.6.1.-). Catalysed by ADP-ribose diphosphatase: nudF (ERH_1695).
alpha-D-Ribose 1-phosphate <=> D-Ribose 5-phosphate (R01057, EC 5.4.2.2, 5.4.2.7). Catalysed by phosphoglucomutase: ERH_1579; phosphopentomutase: deoB (ERH_0881).
XTP => Xanthosine 5'-phosphate. XTP + H2O <=> Xanthosine 5'-phosphate + Diphosphate (R02720, EC 3.6.1.66). Catalysed by XTP/dITP diphosphohydrolase: ERH_0545.
dITP => 2'-Deoxyinosine 5'-phosphate. dITP + H2O <=> 2'-Deoxyinosine 5'-phosphate + Diphosphate (R03531, EC 3.6.1.66). Catalysed by XTP/dITP diphosphohydrolase: ERH_0545.
2',3'-Cyclic AMP => 3'-AMP. 2',3'-Cyclic AMP + H2O <=> 3'-AMP (R03537, EC 3.1.4.16). Catalysed by 2',3'-cyclic-nucleotide 2'-phosphodiesterase / 3'-nucleotidase: ushA.1 (ERH_0424); 2',3'-cyclic-nucleotide 2'-phosphodiesterase: ERH_0665.
3'-AMP => Adenosine. 3'-AMP + H2O <=> Adenosine + Orthophosphate (R01562, EC 3.1.3.6). Catalysed by 2',3'-cyclic-nucleotide 2'-phosphodiesterase / 3'-nucleotidase: ushA.1.
2',3'-Cyclic GMP => Guanosine 3'-phosphate. 2',3'-Cyclic GMP + H2O <=> Guanosine 3'-phosphate (R05135, EC 3.1.4.16). Catalysed by 2',3'-cyclic-nucleotide 2'-phosphodiesterase / 3'-nucleotidase: ushA.1; 2',3'-cyclic-nucleotide 2'-phosphodiesterase: ERH_0665.
Guanosine 3'-phosphate => Guanosine. Guanosine 3'-phosphate + H2O <=> Guanosine + Orthophosphate (R02148, EC 3.1.3.6). Catalysed by 2',3'-cyclic-nucleotide 2'-phosphodiesterase / 3'-nucleotidase: ushA.1.

## Modules complete in this genome
PRPP biosynthesis, ribose-5P => PRPP (M00005)
